Starch and sucrose metabolism in Ralstonia insidiosa FC1138
Subsystem of AGORA2 Ralstonia insidiosa FC1138, a genome-scale metabolic model of Ralstonia insidiosa FC1138, version 2.01. It holds 9 reactions and 6 genes.

1. Glucose-1-phosphate cytidylyltransferase (EC 2.7.7.33)
   CTP + D-Glucose 1-phosphate + H+ <=> CDPglucose + Diphosphate  (cytosol)
   Genes: ACS15_RS24065

2. alpha,alpha-trehalose-phosphate synthase (UDP-forming), EC 2.4.1.15
   D-Glucose 6-phosphate + UDPglucose => H+ + alpha,alpha-Trehalose 6-phosphate + UDP  (cytosol)
   Genes: ACS15_RS19795

3. trehalose-phosphatase, EC 3.1.3.12
   H2O + alpha,alpha-Trehalose 6-phosphate => phosphate + Trehalose  (cytosol)
   Genes: ACS15_RS19800

4. maltose trehalose isomerase, EC 5.4.99.16
   Trehalose <=> Maltose  (cytosol)
   Genes: ACS15_RS26625

5. Amylomaltase (maltotriose), EC 2.4.1.25
   Maltose + maltotriose => D-glucose + Maltotetraose  (cytosol)
   Genes: ACS15_RS26615

6. Amylomaltase (maltotetraose), EC 2.4.1.25
   Maltose + Maltotetraose => D-glucose + maltopentaose  (cytosol)
   Genes: ACS15_RS26615

7. Amylomaltase (maltopentaose), EC 2.4.1.25
   Maltose + maltopentaose => D-glucose + Maltohexaose  (cytosol)
   Genes: ACS15_RS26615

8. Amylomaltase (maltohexaose), EC 2.4.1.25
   Maltose + Maltohexaose => D-glucose + maltoheptaose  (cytosol)
   Genes: ACS15_RS26615

9. Alpha-Glucosidase, EC 3.2.1.20
   H2O + Maltose => 2 D-glucose  (cytosol)
   Genes: ACS15_RS10930